Protein lipoylation via exogenous pathway in Jeotgalibacillus malaysiensis

Class: Protein modification. Proteins placed by automatic annotation (unreviewed entries).

Sub-pathway: protein N(6)-(lipoyl)lysine from lipoate
Step 1 of 2: lipoate--protein ligase (EC 6.3.1.20). Genes: JMA_13560 (A0A0B5AQ60)
  L-lysyl-[lipoyl-carrier protein] + (R)-lipoate + ATP = N(6)-[(R)-lipoyl]-L-lysyl-[lipoyl-carrier protein] + AMP + diphosphate + H(+) [RHEA:49288]
